Viral life cycle - HIV-1 - Grimontia hollisae
KEGG pathway gho03250
Organism: Grimontia hollisae (Prokaryotes > Bacteria > other Gammaproteobacteria > Grimontia)
Projected from a reference pathway through KEGG orthologs, so not all of it need apply to this organism.
Class: Genetic Information Processing > Information processing in viruses

[Genes]
  AL542_13230: peptidylprolyl isomerase [K03767; EC 5.2.1.8]
